Protein modification > S-glutathionylation
Marchantia polymorpha, MapMan bin assignment (MapMan store resource 538)

Identifier: 18.8
Parent bin: Protein modification
Child terms with annotated genes: Protein modification > S-glutathionylation > glutaredoxin (8)

Protein modification > S-glutathionylation > glutaredoxin (8):
- mapoly0078s0046
- mapoly0078s0047
- mapoly0059s0028
- mapoly0182s0020
- mapoly0048s0012
- mapoly0621s0002
- mapoly0004s0084
- mapoly0037s0022
